MapMan bin: Protein biosynthesis > organelle machinery > plastidial ribosome > small ribosomal subunit proteome > component psPSRP4
Species: Eucalyptus grandis
Database: MapMan bin assignment (PLAZA 5.0)
Identifier: 17.7.2.2.24
Parent bin: Protein biosynthesis > organelle machinery > plastidial ribosome > small ribosomal subunit proteome

Genes assigned to this bin (1):
- LOC104426385 (30S ribosomal protein S31, chloroplastic)
